Organism: Oryza sativa ssp. japonica
Source: MapMan bin assignment (PLAZA 5.0)

Regulatory nucleoporin (1):
- LOC4330862 (protein CPR-5)

MapMan bin: Multi-process regulation > Programmed Cell Death (PCD) system > CPR5-CKI signalling pathway
Identifier: 27.2.9
Parent bin: Multi-process regulation > Programmed Cell Death (PCD) system
Child terms with annotated genes: Multi-process regulation > Programmed Cell Death (PCD) system > CPR5-CKI signalling pathway > regulatory nucleoporin (CPR5) (1)
